Organism: Homo sapiens
Evidence: text mining, prediction, high-throughput screens or automatic expansion of pathway diagrams; not curated as such by hand

Text-mined or predicted regulation:
- BBX (HMG box transcription factor BBX) induces transcription of [this gene product] [ExTRI; PMID 23624715]
- [this gene product] ([this gene product]) induces transcription of [this gene product] [ExTRI; PMID 23583450]
- Transcription factors without a cited paper, each regulates transcription of [this gene product]: CEBPA, CTCF, RUNX1 [PAZAR, DoRothEA confidence D]

Target: KDM5D
Identifier: Q9BY66
Protein name: Lysine-specific demethylase 5D